Glyoxylate Metabolism in Planktothrix serta PCC 8927
Subsystem of EMBL GEMs Planktothrix serta PCC 8927, a genome-scale metabolic model of Planktothrix serta PCC 8927. It holds 4 reactions and 5 genes.
The model file names no subsystems; reactions are grouped by the subsystem or pathway that their identifiers have in BiGG, VMH, KEGG or MetaCyc, so a group may be only a fragment of its pathway.

1. Glyoxalate carboligase (GLXCL), EC 4.1.1.47
   2 Glyoxylate + H+ => 2-Hydroxy-3-oxopropanoate + CO2  (cytosol)
   Genes: WP_083616617.1 and WP_083617386.1 and WP_083624637.1

2. Glycerate kinase (GLYCK), EC 2.7.1.31
   ATP + (R)-Glycerate => 3-Phospho-D-glycerate + ADP + H+  (cytosol)
   Genes: WP_083617150.1

3. Glycolate dehydrogenase (NAD) (GLYCLTDx), EC 1.1.1.79
   Glyoxylate + H+ + Nicotinamide adenine dinucleotide - reduced => Glycolate + Nicotinamide adenine dinucleotide  (cytosol)
   Genes: WP_083620578.1

4. Glycolate dehydrogenase (NADP) (GLYCLTDy), EC 1.1.1.79
   Glyoxylate + H+ + Nicotinamide adenine dinucleotide phosphate - reduced => Glycolate + Nicotinamide adenine dinucleotide phosphate  (cytosol)
   Genes: WP_083620578.1

Genes: WP_083616617.1, WP_083617386.1, WP_083624637.1, WP_083617150.1, WP_083620578.1